Protein glycosylation in Schumannella soli

Class: Protein modification. Proteins placed by automatic annotation (unreviewed entries).

Other members. Genes: FJ657_07295 (A0A506Y3F2)
